A KEGG organism pathway
Organism: Capricornis sumatraensis (Sumatran serow) (Eukaryotes > Animals > Mammals > Artiodactyla) (part 2 of 2)
Projected from a reference pathway through KEGG orthologs, so not all of it need apply to this organism.

Genes
- NDUFA9 (138078472): NADH dehydrogenase (ubiquinone) 1 alpha subcomplex subunit 9 [K03953]
- NDUFA10 (138073301): NADH dehydrogenase (ubiquinone) 1 alpha subcomplex subunit 10 [K03954]
- NDUFAB1 (138076852): NADH dehydrogenase (ubiquinone) 1 alpha/beta subcomplex 1, acyl-carrier protein [K03955]
- NDUFA11 (138086495): NADH dehydrogenase (ubiquinone) 1 alpha subcomplex subunit 11 [K03956]
- NDUFB2 (138080268): NADH dehydrogenase (ubiquinone) 1 beta subcomplex subunit 2 [K03958]
- NDUFB3 (138077006): NADH dehydrogenase (ubiquinone) 1 beta subcomplex subunit 3 [K03959]
- 138082385: NADH dehydrogenase (ubiquinone) 1 beta subcomplex subunit 3 [K03959]
- NDUFB4 (138089074): NADH dehydrogenase (ubiquinone) 1 beta subcomplex subunit 4 [K03960]
- NDUFB5 (138082401): NADH dehydrogenase (ubiquinone) 1 beta subcomplex subunit 5 [K03961]
- NDUFB6 (138080871): NADH dehydrogenase (ubiquinone) 1 beta subcomplex subunit 6 [K03962]
- NDUFB7 (138086527): NADH dehydrogenase (ubiquinone) 1 beta subcomplex subunit 7 [K03963]
- NDUFB8 (138070347): NADH dehydrogenase (ubiquinone) 1 beta subcomplex subunit 8 [K03964]
- NDUFB9 (138088563): NADH dehydrogenase (ubiquinone) 1 beta subcomplex subunit 9 [K03965]
- NDUFB10 (138076905): NADH dehydrogenase (ubiquinone) 1 beta subcomplex subunit 10 [K03966]
- NDUFC1 (138093732): NADH dehydrogenase (ubiquinone) 1 subunit C1 [K03967]
- NDUFC2 (138084162): NADH dehydrogenase (ubiquinone) 1 subunit C2 [K03968]
- CHRM1 (138084233): muscarinic acetylcholine receptor M1 [K04129]
- CHRM3 (138087524): muscarinic acetylcholine receptor M3 [K04131]
- CHRM5 (138074195): muscarinic acetylcholine receptor M5 [K04133]
- GPR37 (138080447): prosaposin receptor [K04243]
- PPP3CC (138080941): serine/threonine-protein phosphatase 2B catalytic subunit [K04348; EC 3.1.3.16]
- PPP3CA (138082209): serine/threonine-protein phosphatase 2B catalytic subunit [K04348; EC 3.1.3.16]
- PPP3CB (138087400): serine/threonine-protein phosphatase 2B catalytic subunit [K04348; EC 3.1.3.16]
- BDNF (138092878): brain-derived neurotrophic factor [K04355]
- BRAF (138080429): B-Raf proto-oncogene serine/threonine-protein kinase [K04365; EC 2.7.11.1]
- RAF1 (138087579): RAF proto-oncogene serine/threonine-protein kinase [K04366; EC 2.7.11.1]
- MAP2K1 (138071502): mitogen-activated protein kinase kinase 1 [K04368; EC 2.7.12.2]
- MAP2K2 (138085478): mitogen-activated protein kinase kinase 2 [K04369; EC 2.7.12.2]
- MAPK3 (138075362): mitogen-activated protein kinase 1/3 [K04371; EC 2.7.11.24]
- MAPK1 (138093481): mitogen-activated protein kinase 1/3 [K04371; EC 2.7.11.24]
- ATF4 (138078201): cyclic AMP-dependent transcription factor ATF-4 [K04374]
- MAPT (138083113): microtubule-associated protein tau [K04380]
- IL1A (138086594): interleukin 1 alpha [K04383]
- AXIN2 (138083965): axin 2 [K04385]
- FASLG (138090829): tumor necrosis factor ligand superfamily member 6 [K04389]
- FAS (138070526): tumor necrosis factor receptor superfamily member 6 [K04390]
- RAC1 (138077173): Ras-related C3 botulinum toxin substrate 1 [K04392]
- CASP7 (138070299): caspase 7 [K04397; EC 3.4.22.60]
- CASP8 (138075376): caspase 8 [K04398; EC 3.4.22.61]
- CASP9 (138090208): caspase 9 [K04399; EC 3.4.22.62]
- MAP3K10 (138096066): mitogen-activated protein kinase kinase kinase 10 [K04418; EC 2.7.11.25]
- MAP3K5 (138089668): mitogen-activated protein kinase kinase kinase 5 [K04426; EC 2.7.11.25]
- MAP2K7 (138085139): mitogen-activated protein kinase kinase 7 [K04431; EC 2.7.12.2]
- MAP2K3 (138083023): mitogen-activated protein kinase kinase 3 [K04432; EC 2.7.12.2]
- MAP2K6 (138083118): mitogen-activated protein kinase kinase 6 [K04433; EC 2.7.12.2]
- MAPK10 (138081771): mitogen-activated protein kinase 8/9/10 (c-Jun N-terminal kinase) [K04440; EC 2.7.11.24]
- MAPK9 (138085763): mitogen-activated protein kinase 8/9/10 (c-Jun N-terminal kinase) [K04440; EC 2.7.11.24]
- MAPK8 (138087827): mitogen-activated protein kinase 8/9/10 (c-Jun N-terminal kinase) [K04440; EC 2.7.11.24]
- MAPK14 (138069551): p38 MAP kinase [K04441; EC 2.7.11.24]
- MAPK13 (138069798): p38 MAP kinase [K04441; EC 2.7.11.24]
- MAPK11 (138077601): p38 MAP kinase [K04441; EC 2.7.11.24]
- MAPK12 (138078430): p38 MAP kinase [K04441; EC 2.7.11.24]
- DDIT3 (138077801): DNA damage-inducible transcript 3 [K04452]
- PSEN1 (138072946): presenilin 1 [K04505; EC 3.4.23.-]
- CAMK2B (138080013): calcium/calmodulin-dependent protein kinase (CaM kinase) II [K04515; EC 2.7.11.17]
- CAMK2D (138082126): calcium/calmodulin-dependent protein kinase (CaM kinase) II [K04515; EC 2.7.11.17]
- CAMK2A (138086372): calcium/calmodulin-dependent protein kinase (CaM kinase) II [K04515; EC 2.7.11.17]
- CAMK2G (138087431): calcium/calmodulin-dependent protein kinase (CaM kinase) II [K04515; EC 2.7.11.17]
- IL1B (138081260): interleukin 1 beta [K04519]
- APP (138077957): amyloid beta A4 protein [K04520]
- PSEN2 (138090184): presenilin 2 [K04522; EC 3.4.23.-]
- SNCA (138082266): alpha-synuclein [K04528]
- HTT (138081705): huntingtin [K04533]
- UBE2L3 (138093607): ubiquitin-conjugating enzyme E2 L3 [K04552; EC 2.3.2.23]
- UBE2L6 (138092480): ubiquitin/ISG15-conjugating enzyme E2 L6 [K04553; EC 2.3.2.23]
- UBE2J2 (138090521): ubiquitin-conjugating enzyme E2 J2 [K04554; EC 2.3.2.23]
- UBE2G2 (138079164): ubiquitin-conjugating enzyme E2 G2 [K04555; EC 2.3.2.23]
- PRKN (138089621): parkin [K04556; EC 2.3.2.31]
- SEPTIN5 (138093995): septin 5 [K04557]
- SNCAIP (138085782): synphilin-1 [K04558]
- HIP1 (138076595): huntingtin interacting protein 1 [K04559]
- STX1A (138076514): syntaxin 1A [K04560]
- SOD1 (138080473): superoxide dismutase, Cu-Zn family [K04565; EC 1.15.1.1]
- CCS (138082782): copper chaperone for superoxide dismutase [K04569]
- 138075465: Bcl-2-like 1 (apoptosis regulator Bcl-X) [K04570]
- BCL2L1 (138091252): Bcl-2-like 1 (apoptosis regulator Bcl-X) [K04570]
- NEFL (138081486): neurofilament light polypeptide [K04572]
- NEFM (138081310): neurofilament medium polypeptide (neurofilament 3) [K04573]
- NEFH (138093977): neurofilament heavy polypeptide [K04574]
- ALS2 (138076914): amyotrophic lateral sclerosis 2 protein [K04575]
- GRM1 (138089695): metabotropic glutamate receptor 1 [K04603]
- GRM5 (138084021): metabotropic glutamate receptor 5 [K04604]
- GNAQ (138080830): guanine nucleotide-binding protein G(q) subunit alpha [K04634]
- IFT57 (138087297): intraflagellar transport protein 57 [K04638]
- HAP1 (138083654): huntingtin-associated protein 1 [K04647]
- DCTN1 (138080809): dynactin 1 [K04648]
- BID (138078352): BH3 interacting domain death agonist [K04726]
- RELA (138083029): transcription factor p65 [K04735]
- 138095305: nicotinic acetylcholine receptor alpha-7 [K04809]
- CACNA1B (138085189): voltage-dependent calcium channel N type alpha-1B [K04849]
- CACNA1C (138078794): voltage-dependent calcium channel L type alpha-1C [K04850]
- CACNA1D (138087199): voltage-dependent calcium channel L type alpha-1D [K04851]
- CACNA1F (138071510): voltage-dependent calcium channel L type alpha-1F [K04853]
- CACNA1S (138090121): voltage-dependent calcium channel L type alpha-1S [K04857]
- ITPR1 (138086972): inositol 1,4,5-triphosphate receptor type 1 [K04958]
- ITPR2 (138077868): inositol 1,4,5-triphosphate receptor type 2 [K04959]
- ITPR3 (138069408): inositol 1,4,5-triphosphate receptor type 3 [K04960]
- RYR1 (138097089): ryanodine receptor 1 [K04961]
- RYR2 (138087739): ryanodine receptor 2 [K04962]
- RYR3 (138096572): ryanodine receptor 3 [K04963]
- TRPC3 (138093825): transient receptor potential cation channel subfamily C member 3 [K04966]
- SLC6A3 (138094546): solute carrier family 6 (neurotransmitter transporter, dopamine) member 3 [K05036]
- TNFRSF1B (138090369): tumor necrosis factor receptor superfamily member 1B [K05141]
- GRIA1 (138086387): glutamate receptor 1 [K05197]
- GRIA2 (138093863): glutamate receptor 2 [K05198]
- GRIA3 (138071212): glutamate receptor 3 [K05199]
- GRIA4 (138092842): glutamate receptor 4 [K05200]
- GRIN1 (138093089): glutamate receptor ionotropic, NMDA 1 [K05208]
- GRIN2A (138075961): glutamate receptor ionotropic, NMDA 2A [K05209]
- GRIN2B (138078243): glutamate receptor ionotropic, NMDA 2B [K05210]
- GRIN2C (138084158): glutamate receptor ionotropic, NMDA 2C [K05211]
- GRIN2D (138096250): glutamate receptor ionotropic, NMDA 2D [K05212]
- IL6 (138080389): interleukin 6 [K05405]
- TBK1 (138077886): TANK-binding kinase 1 [K05410; EC 2.7.11.10]
- CSF1 (138073077): macrophage colony-stimulating factor 1 [K05453]
- UCHL1 (138082078): ubiquitin carboxyl-terminal hydrolase L1 [K05611; EC 3.4.19.12]
- PRNP (138091240): prion protein [K05634]
- PARK7 (138090534): protein DJ-1 [K05687; EC 3.5.1.124]
- PINK1 (138075655): PTEN induced putative kinase 1 [K05688; EC 2.7.11.1]
- ATP2A1 (138076158): P-type Ca2+ transporter type 2A [K05853; EC 7.2.2.10]
- ATP2A3 (138084293): P-type Ca2+ transporter type 2A [K05853; EC 7.2.2.10]
- ATP2A2 (138093721): P-type Ca2+ transporter type 2A [K05853; EC 7.2.2.10]
- PLCB2 (138074402): phosphatidylinositol phospholipase C, beta [K05858; EC 3.1.4.11]
- PLCB3 (138082666): phosphatidylinositol phospholipase C, beta [K05858; EC 3.1.4.11]
- PLCB1 (138091567): phosphatidylinositol phospholipase C, beta [K05858; EC 3.1.4.11]
- PLCB4 (138091774): phosphatidylinositol phospholipase C, beta [K05858; EC 3.1.4.11]
- VDAC1 (138086414): voltage-dependent anion channel protein 1 [K05862]
- SLC25A6 (138070890): solute carrier family 25 (mitochondrial adenine nucleotide translocator), member 4/5/6/31 [K05863]
- SLC25A5 (138071042): solute carrier family 25 (mitochondrial adenine nucleotide translocator), member 4/5/6/31 [K05863]
- SLC25A4 (138077873): solute carrier family 25 (mitochondrial adenine nucleotide translocator), member 4/5/6/31 [K05863]
- SLC25A31 (138093933): solute carrier family 25 (mitochondrial adenine nucleotide translocator), member 4/5/6/31 [K05863]
- PPID (138094127): (RefSeq) peptidyl-prolyl cis-trans isomerase D [K05864; EC 5.2.1.8]
- MFN2 (138090796): mitofusin 2 [K06030; EC 3.6.5.-]
- PPP3R1 (138078742): serine/threonine-protein phosphatase 2B regulatory subunit [K06268]
- PPP3R2 (138081554): serine/threonine-protein phosphatase 2B regulatory subunit [K06268]
- ADRM1 (138091318): 26S proteasome regulatory subunit N13 [K06691]
- PSMD9 (138093853): 26S proteasome regulatory subunit N4 [K06693]
- MTOR (138090571): serine/threonine-protein kinase mTOR [K07203; EC 2.7.11.1]
- 138077915: tubulin alpha-1C chain-like [K07374]
- TUBB (138069463): tubulin beta [K07375]
- TUBB2A (138069574): tubulin beta [K07375]
- 138069668: tubulin beta [K07375]
- TUBB4B (138085900): tubulin beta [K07375]
- TUBB4A (138085930): tubulin beta [K07375]
- TUBB1 (138091411): tubulin beta [K07375]
- 138096188: tubulin beta [K07375]
- TUBB6 (138097428): tubulin beta [K07375]
- PRPH (138079277): peripherin [K07607]
- KRAS (138079170): GTPase KRas [K07827]
- NRAS (138070578): GTPase NRas [K07828]
- RAB1A (138092177): Ras-related protein Rab-1A [K07874]
- RAB5A (138073643): Ras-related protein Rab-5A [K07887]
- RAB8A (138085424): Ras-related protein Rab-8A [K07901]
- RAB39B (138071457): Ras-related protein Rab-39B [K07925]
- NOX1 (138070996): NADPH oxidase 1 [K08008]
- ULK2 (138084516): serine/threonine-protein kinase ULK2 [K08269; EC 2.7.11.1]
- ATG13 (138093202): autophagy-related protein 13 [K08331]
- 138078106: LOW QUALITY PROTEIN: phosphoinositide 3-kinase regulatory subunit 4-like [K08333; EC 2.7.11.1]
- BECN1 (138082956): beclin [K08334]
- BECN2 (138090221): beclin [K08334]
- HTRA2 (138084138): (RefSeq) serine protease HTRA2, mitochondrial isoform X1 [K08669; EC 3.4.21.108]
- HSD17B10 (138070966): 3-hydroxyacyl-CoA dehydrogenase / 3-hydroxy-2-methylbutyryl-CoA dehydrogenase [K08683; EC 1.1.1.35, 1.1.1.178]
- 138075950: cytochrome c 2 [K08738]
- UBB (138083004): ubiquitin B/C [K08770]
- UBC (138093771): ubiquitin B/C [K08770]
- LRRK2 (138078320): leucine-rich repeat kinase 2 [K08844; EC 2.7.11.1]
- ARAF (138070918): A-Raf proto-oncogene serine/threonine-protein kinase [K08845; EC 2.7.11.1]
- ERN1 (138083670): serine/threonine-protein kinase/endoribonuclease IRE1 [K08852; EC 2.7.11.1, 3.1.26.-]
- EIF2AK3 (138078881): eukaryotic translation initiation factor 2-alpha kinase 3 [K08860; EC 2.7.11.1]
- 138071783: casein kinase I-like [K08957; EC 2.7.11.1]
- CSNK1E (138078871): casein kinase 1, epsilon [K08960; EC 2.7.11.1]
- XBP1 (138093489): X box-binding protein 1 [K09027]
- ATF6 (138072667): cyclic AMP-dependent transcription factor ATF-6 alpha [K09054]
- TRAP1 (138075317): (RefSeq) heat shock protein 75 kDa, mitochondrial [K09488]
- HSPA5 (138091307): (RefSeq) endoplasmic reticulum chaperone BiP [K09490; EC 5.6.1.10]
- PPIF (138087064): (RefSeq) peptidyl-prolyl cis-trans isomerase F, mitochondrial [K09565; EC 5.2.1.8]
- KIF5C (138075856): kinesin family member 5 (plus-end-directed kinesin ATPase) [K10396; EC 5.6.1.3]
- KIF5A (138077815): kinesin family member 5 (plus-end-directed kinesin ATPase) [K10396; EC 5.6.1.3]
- KIF5B (138091649): kinesin family member 5 (plus-end-directed kinesin ATPase) [K10396; EC 5.6.1.3]
- KLC4 (138069375): kinesin light chain [K10407]
- KLC2 (138083399): kinesin light chain [K10407]
- KLC1 (138094842): kinesin light chain [K10407]
- KLC3 (138096325): kinesin light chain [K10407]
- DNAH8 (138069762): dynein axonemal heavy chain [K10408]
- DNAH7 (138075475): dynein axonemal heavy chain [K10408]
- DNAH3 (138075868): dynein axonemal heavy chain [K10408]
- DNAH11 (138080144): dynein axonemal heavy chain [K10408]
- DNAH6 (138082598): dynein axonemal heavy chain [K10408]
- DNAH9 (138083043): dynein axonemal heavy chain [K10408]
- DNAH17 (138083790): dynein axonemal heavy chain [K10408]
- DNAH2 (138083962): dynein axonemal heavy chain [K10408]
- DNAH12 (138086989): dynein axonemal heavy chain [K10408]
- DNAH1 (138087035): dynein axonemal heavy chain [K10408]
- 138090212: dynein axonemal heavy chain [K10408]
- 138090542: dynein axonemal heavy chain [K10408]
- DNAH10 (138094153): dynein axonemal heavy chain [K10408]
- DNAH5 (138094466): dynein axonemal heavy chain [K10408]
- DNAI1 (138080772): dynein axonemal intermediate chain 1 [K10409]
- DNAL1 (138074275): dynein axonemal light chain 1 [K10411]
- DNAL4 (138079072): dynein axonemal light chain 4 [K10412]
- DCTN2 (138079290): dynactin 2 [K10424]
- DCTN3 (138081184): dynactin 3 [K10425]
- DCTN4 (138085271): dynactin 4 [K10426]
- DCTN5 (138075811): dynactin 5 [K10427]
- DCTN6 (138078397): dynactin 6 [K10428]
- MAP1LC3C (138090900): microtubule-associated protein 1 light chain [K10435]
- MAP1LC3A (138091478): microtubule-associated protein 1 light chain [K10435]
- MAP1LC3B (138096221): microtubule-associated protein 1 light chain [K10435]
- UBE2G1 (138082948): ubiquitin-conjugating enzyme E2 G1 [K10575; EC 2.3.2.23]
- UBE2J1 (138089521): ubiquitin-conjugating enzyme E2 J1 [K10578; EC 2.3.2.23]
- UBA7 (138087090): ubiquitin-activating enzyme E1-like [K10698; EC 6.2.1.45]
- VAPB (138091391): vesicle-associated membrane protein-associated protein B [K10707]
- SEM1 (138080232): 26 proteasome complex subunit DSS1 [K10881]
- DNAI2 (138083704): dynein axonemal intermediate chain 2 [K11143]
- NDUFB11 (138071235): NADH dehydrogenase (ubiquinone) 1 beta subcomplex subunit 11 [K11351]
- NDUFA12 (138079161): NADH dehydrogenase (ubiquinone) 1 alpha subcomplex subunit 12 [K11352]
- NDUFA13 (138086491): NADH dehydrogenase (ubiquinone) 1 alpha subcomplex subunit 13 [K11353]
- TOMM40L (138073959): mitochondrial import receptor subunit TOM40 [K11518]
- TOMM40 (138096074): mitochondrial import receptor subunit TOM40 [K11518]
- DERL1 (138088249): Derlin-1 [K11519]
- CDK5R1 (138084439): cyclin-dependent kinase 5 activator 1 [K11716]
- DLG4 (138082847): discs large protein 4 [K11828]
- ATXN3 (138095085): ataxin-3 [K11863; EC 3.4.22.-]
- PTGS2 (138090402): prostaglandin-endoperoxide synthase 2 [K11987; EC 1.14.99.1]
- CHMP2B (138080075): charged multivesicular body protein 2B [K12192]
- TANK (138075923): TRAF family member-associated NF-kappa-B activator [K12650]
- FUS (138075429): RNA-binding protein FUS [K13098]
- NOS1 (138093560): nitric-oxide synthase, brain [K13240; EC 1.14.13.39]
- NOS2 (138082743): nitric-oxide synthase, inducible [K13241; EC 1.14.13.39]
- VCP (138081342): transitional endoplasmic reticulum ATPase [K13525]
- BAK1 (138069441): Bcl-2 homologous antagonist/killer [K14021]
- SQSTM1 (138086444): sequestosome 1 [K14381]
- VDAC2 (138087565): voltage-dependent anion channel protein 2 [K15040]
- VDAC3 (138077750): voltage-dependent anion channel protein 3 [K15041]
- PDYN (138091847): proenkephalin B (prodynorphin) [K15840]
- ACTR1A (138070121): centractin [K16575]
- ACTR1B (138093623): centractin [K16575]
- ACTR10 (138072930): actin-related protein 10 [K16576]
- RB1CC1 (138088801): RB1-inducible coiled-coil protein 1 [K17589]
- ZFYVE1 (138073000): zinc finger FYVE domain-containing protein 1 [K17603]
- ATG14 (138074151): beclin 1-associated autophagy-related key regulator [K17889]
- ATG2A (138082730): autophagy-related protein 2 [K17906]
- ATG2B (138094880): autophagy-related protein 2 [K17906]
- WIPI2 (138075592): autophagy-related protein 18 [K17908]
- WIPI1 (138084595): autophagy-related protein 18 [K17908]
- SPG11 (138073723): spatacsin [K19026]
- PRKCB (138077147): classical protein kinase C beta type [K19662; EC 2.7.11.13]
- PRKCG (138095850): classical protein kinase C gamma type [K19663; EC 2.7.11.13]
- AGER (138069228): receptor for advanced glycosylation end products [K19722]
- ATG101 (138078415): autophagy-related protein 101 [K19730]
- OPTN (138091485): optineurin [K19946]
- SIGMAR1 (138081014): sigma non-opioid intracellular receptor [K20719]
- MCU (138087233): calcium uniporter protein, mitochondrial [K20858]
- MFN1 (138069627): mitofusin 1 [K21356; EC 3.6.5.-]
- ULK1 (138094111): serine/threonine-protein kinase ULK1 [K21357; EC 2.7.11.1]
- CYBB (138070868): NADPH oxidase 2 [K21421; EC 1.-.-.-]
- NOX4 (138083300): NADPH oxidase 4 [K21423; EC 1.6.3.-]
- FIG4 (138089656): phosphatidylinositol 3,5-bisphosphate 5-phosphatase [K22913; EC 3.1.3.-]
- TARDBP (138090191): TAR DNA-binding protein 43 [K23600]
- C9orf72 (138081206): guanine nucleotide exchange protein C9orf72 [K23609]
- WDR41 (138072951): WD repeat-containing protein 41 [K23610]
- SMCR8 (138084807): guanine nucleotide exchange protein SMCR8 [K23611]
- ATXN1 (138069642): ataxin-1 [K23616]
- ATXN1L (138097164): ataxin-1 [K23616]
- ATXN2L (138075240): ataxin-2 [K23625]
- ATXN2 (138094171): ataxin-2 [K23625]
- SPTBN2 (138082933): spectrin beta, non-erythrocytic 2 [K23932]

The pathway described above: Pathways of neurodegeneration - multiple diseases - Capricornis sumatraensis (Sumatran serow)
KEGG pathway csum05022
